# Protein modification > glycosylation > N-linked glycosylation > paucimannosidic N-glycan formation > beta-N-acetylhexosaminidase (HEXO)

Organism: Chlamydomonas reinhardtii
Source: MapMan bin assignment (PLAZA 5.0)

Genes assigned to this bin (1):
- CHLRE_11g467779v5 (uncharacterized protein)

Identifier: 18.1.1.7.1
Parent bin: Protein modification > glycosylation > N-linked glycosylation > paucimannosidic N-glycan formation
